Organism: Aquilegia oxysepala
Source: MapMan bin assignment (PLAZA 5.0)

Genes assigned to this bin (1):
- Aqoxy7G00195

MapMan bin: Protein biosynthesis > ribosome biogenesis > large ribosomal subunit (LSU) > LSU processome > 60S ribosomal subunit cytoplasmic maturation > maturation factor (GDP1)
Identifier: 17.1.2.2.3.7
Parent bin: Protein biosynthesis > ribosome biogenesis > large ribosomal subunit (LSU) > LSU processome > 60S ribosomal subunit cytoplasmic maturation
